Organism: Salicibibacter kimchii. Proteins placed by automatic annotation (unreviewed entries).

Sub-pathway: L-leucine from 3-methyl-2-oxobutanoate
Step 1 of 4: 2-isopropylmalate synthase (EC 2.3.3.13). Genes: leuA (DT065_07080, A0A345C3W6)
  3-methyl-2-oxobutanoate + acetyl-CoA + H2O = (2S)-2-isopropylmalate + CoA + H(+) [RHEA:21524]
Step 2 of 4: 3-isopropylmalate dehydratase (EC 4.2.1.33). Genes: leuD (DT065_07065, A0A345BXY0), leuC (DT065_07070, A0A345BXY1)
  (2R,3S)-3-isopropylmalate = (2S)-2-isopropylmalate [RHEA:32287]
Step 3 of 4: 3-isopropylmalate dehydrogenase (EC 1.1.1.85). Genes: leuB (DT065_07075, A0A345BXY2)
  (2R,3S)-3-isopropylmalate + NAD(+) = 4-methyl-2-oxopentanoate + CO2 + NADH [RHEA:32271]
Step 4 of 4: branched-chain-amino-acid transaminase (EC 2.6.1.42). Genes: DT065_09590 (A0A345BZ62)
  L-leucine + 2-oxoglutarate = 4-methyl-2-oxopentanoate + L-glutamate [RHEA:18321]
  L-isoleucine + 2-oxoglutarate = (S)-3-methyl-2-oxopentanoate + L-glutamate [RHEA:24801]
  L-valine + 2-oxoglutarate = 3-methyl-2-oxobutanoate + L-glutamate [RHEA:24813]
Step 4 of 4: branched-chain-amino-acid transaminase (EC 2.6.1.42). Genes: ilvE (DT065_07100, A0A345BXY6)
  L-isoleucine + 2-oxoglutarate = (S)-3-methyl-2-oxopentanoate + L-glutamate [RHEA:24801]
  L-valine + 2-oxoglutarate = 3-methyl-2-oxobutanoate + L-glutamate [RHEA:24813]
  L-leucine + 2-oxoglutarate = 4-methyl-2-oxopentanoate + L-glutamate [RHEA:18321]

Pathway: L-leucine biosynthesis (amino-acid biosynthesis) in Salicibibacter kimchii.
